2850323.3 (emmamglass/ProbioticsAndWomensHealth): Butanoate metabolism
Organism: Diplocloster agilis
11 reactions and 12 genes.
The model file names no subsystems; reactions are grouped by the subsystem or pathway that their identifiers have in BiGG, VMH, KEGG or MetaCyc, so a group may be only a fragment of its pathway.
The model names genes by KEGG entries, such as cpat:CLPA_c30100. These are probably homologs, not this organism's own genes.

- (S,S)-2,3-Butanediol + NAD <-> NADH + H+ + ACTN in the cytosol. (S,S)-Butane-2,3-diol:NAD+ oxidoreductase (EC 1.1.1.76), encoded by cpat:CLPA_c30100 or tsn:W908_00510.
- ACTN + NAD <-> DTYL + NADH + H+ in the cytosol. Acetoin:NAD+ oxidoreductase (EC 1.1.1.-, 1.1.1.304, 1.1.1.5), encoded by cpat:CLPA_c30100 or tsn:W908_00510.
- (-)-acetoin + NAD <-> NADH + H+ + DTYL in the cytosol. (R)-Acetoin:NAD+ oxidoreductase (EC 1.1.1.303), encoded by ooe:OEOE_0217 or mas:Mahau_0474 or cmiu:B1H56_13155.
- BDOH + NAD <-> NADH + H+ + ACTN in the cytosol. (R,R)-Butane-2,3-diol:NAD+ oxidoreductase (EC 1.1.1.4), encoded by ooe:OEOE_0217 or mas:Mahau_0474 or cmiu:B1H56_13155.
- Butanal + NADH + H+ <-> n-Butanol + NAD in the cytosol. rxn02527 (EC 1.1.1.-), encoded by gtl:EP073_02575.
- NADPH + H+ + Butanal <-> NADP + n-Butanol in the cytosol. ENZRXN-201-RXN (EC 1.1.1.-), encoded by gtl:EP073_02575.
- NADH + H+ + 4-Oxobutanoate <-> 4-Hydroxybutanoate + NAD in the cytosol. 4-Hydroxybutanoate:NAD+ oxidoreductase (EC 1.1.1.61, 1.2.1.16), encoded by clj:CLJU_c38930.
- Acetyl-CoA + 4-Hydroxybutanoate <-> 4-Hydroxybutyryl-CoA + Acetate in the cytosol. RXN-8889 (EC 2.8.3.-), encoded by med:MELS_0437.
- NAD + CoA + Butanal <-> NADH + H+ + Butyryl-CoA in the cytosol. butanal dehydrogenase (EC 1.2.1.10, 1.2.1.57, 1.2.1.87), encoded by csh:Closa_4287.
- Phosphate + Butyryl-CoA <-> Butanoylphosphate + CoA in the cytosol. Butanoyl-Coa:Phosphate Butanoyltransferase (EC 2.3.1.19), encoded by ddf:DEFDS_1240 or tmt:Tmath_1880.
- Butyrate + ATP <-> ADP + Butanoylphosphate in the cytosol. Atp:Butanoate 1-Phosphotransferase (EC 2.7.2.7), encoded by cbol:CGC65_18950.

Genes: cpat:CLPA_c30100, tsn:W908_00510, gtl:EP073_02575, ooe:OEOE_0217, mas:Mahau_0474, cmiu:B1H56_13155, clj:CLJU_c38930, ddf:DEFDS_1240, tmt:Tmath_1880, csh:Closa_4287, med:MELS_0437, cbol:CGC65_18950